Organism: Lactuca sativa
Source: MapMan bin assignment (PLAZA 5.0)

Genes assigned to this bin (9):
Lsat_1_v5_gn_4_89300, Lsat_1_v5_gn_2_91481, Lsat_1_v5_gn_5_137560, Lsat_1_v5_gn_1_39620, Lsat_1_v5_gn_1_39740, Lsat_1_v5_gn_5_145221, Lsat_1_v5_gn_8_125721, Lsat_1_v5_gn_8_1101, Lsat_1_v5_gn_5_143381

MapMan bin: Protein modification > phosphorylation > STE protein kinase superfamily > protein kinase (MAPKK)
Identifier: 18.4.2.1
Parent bin: Protein modification > phosphorylation > STE protein kinase superfamily
